3-deoxy-D-manno-octulosonate biosynthesis in Sphingobacterium humi

Class: Carbohydrate biosynthesis. Proteins placed by automatic annotation (unreviewed entries).

Sub-pathway: 3-deoxy-D-manno-octulosonate from D-ribulose 5-phosphate
Step 2 of 3: 3-deoxy-8-phosphooctulonate synthase (EC 2.5.1.55). Genes: kdsA (GQF63_11910, A0A6N8L2K5)
  D-arabinose 5-phosphate + phosphoenolpyruvate + H2O = 3-deoxy-alpha-D-manno-2-octulosonate-8-phosphate + phosphate [RHEA:14053]
